MapMan bin: RNA processing > ribonuclease activities > RNA-dependent RNase P complex > component RPP38/POP3
Species: Triticum dicoccoides
Database: MapMan bin assignment (PLAZA 5.0)
Identifier: 16.6.3.3
Parent bin: RNA processing > ribonuclease activities > RNA-dependent RNase P complex

Genes assigned to this bin (2):
- LOC119353659 (uncharacterized LOC119353659)
- LOC119367463 (uncharacterized LOC119367463)
